Pathway: Nonribosomal peptide structures - Roseateles sp. DAIF2
KEGG pathway kia01054
Organism: Roseateles sp. DAIF2 (Prokaryotes > Bacteria > Betaproteobacteria > Roseateles)
The steps and any description are KEGG's general ones. This genome's genes are matched to them by orthology.
Class: Metabolism > Metabolism of terpenoids and polyketides

Genes
* G8A07_03015: aspartate/glutamate racemase family protein [K01779; EC 5.1.1.13]
* G8A07_19040: amino acid racemase [K01779; EC 5.1.1.13]
